Organism: Triticum dicoccoides
Source: MapMan bin assignment (PLAZA 5.0)

Genes assigned to this bin (76):
- LOC119269527 (histone H2B.5-like)
- LOC119282498 (histone H2B.11)
- LOC119288980 (histone H2B.2-like)
- LOC119298803 (histone H2B.1-like)
- LOC119307439 (histone H2B.2-like)
- LOC119314876 (histone H2B.4-like)
- LOC119319470 (histone H2B.2-like)
- LOC119319533 (histone H2B.3-like)
- LOC119349075 (histone H2B.2-like)
- LOC119349314 (histone H2B.2-like)
- LOC119349487 (histone H2B.2-like)
- TRIDC1AG028900
- TRIDC1AG034510
- TRIDC1AG034580
- TRIDC1AG054070
- TRIDC1AG054090
- TRIDC1AG057120
- TRIDC1BG032160
- TRIDC1BG040210
- TRIDC1BG040270
- TRIDC1BG048390
- TRIDC1BG060840
- TRIDC1BG061880
- TRIDC1BG061920
- TRIDC1BG061950
- TRIDC1BG061960
- TRIDC2AG045500
- TRIDC2BG048130
- TRIDC3AG009020
- TRIDC3AG010700
- TRIDC3AG012510
- TRIDC3AG051430
- TRIDC3AG051450
- TRIDC3BG012480
- TRIDC3BG014550
- TRIDC3BG015890
- TRIDC3BG057990
- TRIDC3BG058000
- TRIDC3BG058090
- TRIDC4AG004180
- TRIDC4AG004210
- TRIDC4AG013640
- TRIDC4AG040700
- TRIDC4BG008500
- TRIDC4BG036700
- TRIDC4BG047510
- TRIDC5AG007990
- TRIDC5AG056220
- TRIDC5BG010610
- TRIDC5BG010640
- TRIDC5BG060270
- TRIDC6AG004180
- TRIDC6AG004230
- TRIDC6AG004830
- TRIDC6AG007720
- TRIDC6AG010900
- TRIDC6AG051790
- TRIDC6BG005950
- TRIDC6BG005980
- TRIDC6BG006880
- TRIDC6BG011010
- TRIDC6BG011380
- TRIDC6BG016350
- TRIDC6BG016370
- TRIDC6BG060490
- TRIDC7AG068460
- TRIDC7AG068470
- TRIDC7AG068490
- TRIDC7AG069760
- TRIDC7BG062350
- TRIDC7BG062410
- TRIDC7BG062420
- TRIDC7BG062460
- TRIDC7BG062470
- TRIDC7BG062480
- TRIDC7BG062490

MapMan bin: Chromatin organisation > chromatin structure > DNA wrapping > histone (H2B)
Identifier: 12.1.1.2
Parent bin: Chromatin organisation > chromatin structure > DNA wrapping
